A KEGG organism pathway
Organism: Roseitalea porphyridii (Prokaryotes > Bacteria > Alphaproteobacteria > Roseitalea)
Projected from a reference pathway through KEGG orthologs, so not all of it need apply to this organism.

Genes:
  E0E05_12305: 3'-5' exonuclease [K02342; EC 2.7.7.7]
  E0E05_00855: DNA polymerase III subunit epsilon [K02342; EC 2.7.7.7]
  E0E05_07340: DNA polymerase III subunit alpha [K02337; EC 2.7.7.7]
  E0E05_03405: DNA polymerase III subunit gamma/tau [K02343; EC 2.7.7.7]
  E0E05_08990: DNA polymerase III subunit delta' [K02341; EC 2.7.7.7]
  E0E05_00795: DNA polymerase III subunit delta [K02340; EC 2.7.7.7]
  E0E05_06590: DNA polymerase III subunit chi [K02339; EC 2.7.7.7]
  E0E05_03220: DNA polymerase III subunit beta [K02338; EC 2.7.7.7]
  E0E05_06450: replicative DNA helicase [K02314; EC 5.6.2.3]
  E0E05_05095: DNA primase [K02316; EC 2.7.7.101]
  ssb (E0E05_09630): single-stranded DNA-binding protein [K03111]
  E0E05_04870: ribonuclease HI [K03469; EC 3.1.26.4]
  E0E05_04565: ribonuclease HII [K03470; EC 3.1.26.4]
  polA (E0E05_01100): DNA polymerase I [K02335; EC 2.7.7.7]
  ligA (E0E05_13210): NAD-dependent DNA ligase LigA [K01972; EC 6.5.1.2]

This pathway is DNA replication - Roseitalea porphyridii.
KEGG pathway rpod03030
Class: Genetic Information Processing > Replication and repair
